CMP-3-deoxy-D-manno-octulosonate biosynthesis in Thalassotalea piscium

Class: Nucleotide-sugar biosynthesis. Proteins placed by automatic annotation (unreviewed entries).

Sub-pathway: CMP-3-deoxy-D-manno-octulosonate from 3-deoxy-D-manno-octulosonate and CTP
Step 1 of 1: 3-deoxy-manno-octulosonate cytidylyltransferase (EC 2.7.7.38). Genes: kdsB (HNQ55_003538, A0A7X0NK87)
  3-deoxy-alpha-D-manno-oct-2-ulosonate + CTP = CMP-3-deoxy-beta-D-manno-octulosonate + diphosphate [RHEA:23448]
